L-leucine biosynthesis in Agromyces kandeliae

Class: Amino-acid biosynthesis. Proteins placed by automatic annotation (unreviewed entries).

Sub-pathway: L-leucine from 3-methyl-2-oxobutanoate
Step 1 of 4: 2-isopropylmalate synthase (EC 2.3.3.13). Genes: leuA (GJR97_01850, A0A6L5QYQ1)
  3-methyl-2-oxobutanoate + acetyl-CoA + H2O = (2S)-2-isopropylmalate + CoA + H(+) [RHEA:21524]
Step 2 of 4: 3-isopropylmalate dehydratase (EC 4.2.1.33). Genes: leuD (GJR97_15705, A0A6L5R567), leuC (GJR97_15710, A0A6L5R6K8)
  (2R,3S)-3-isopropylmalate = (2S)-2-isopropylmalate [RHEA:32287]
Step 3 of 4: 3-isopropylmalate dehydrogenase (EC 1.1.1.85). Genes: leuB (GJR97_16250, A0A6L5R5U7)
  (2R,3S)-3-isopropylmalate + NAD(+) = 4-methyl-2-oxopentanoate + CO2 + NADH [RHEA:32271]
Step 4 of 4: branched-chain-amino-acid transaminase (EC 2.6.1.42). Genes: GJR97_16245 (A0A6L5R6U3)
  L-isoleucine + 2-oxoglutarate = (S)-3-methyl-2-oxopentanoate + L-glutamate [RHEA:24801]
  L-leucine + 2-oxoglutarate = 4-methyl-2-oxopentanoate + L-glutamate [RHEA:18321]
  L-valine + 2-oxoglutarate = 3-methyl-2-oxobutanoate + L-glutamate [RHEA:24813]
